Ligand: EFNA2
Organism: Callithrix jacchus

Receptors in cell-cell communication lists:
- EPHA1: listed by ConnectomeDB2025; inferred from the human pair; PMID 22568954
- EPHA10: listed by ConnectomeDB2025; inferred from the human pair; PMID 15777695
- EPHA2: listed by ConnectomeDB2025; inferred from the human pair; PMID 15777695, 22568954, 8755474
- EPHA3: listed by ConnectomeDB2025; inferred from the human pair; PMID 22568954, 9751130
- EPHA4: listed by ConnectomeDB2025; inferred from the human pair; PMID 22568954
- EPHA5: listed by ConnectomeDB2025; inferred from the human pair; PMID 10531456, 22568954
- EPHA6: listed by ConnectomeDB2025; inferred from the human pair; PMID 22568954
- EPHA7: listed by ConnectomeDB2025; inferred from the human pair; PMID 10366629, 22568954
- EPHA8: listed by ConnectomeDB2025; inferred from the human pair; PMID 22568954
- EPHB2: listed by ConnectomeDB2025; inferred from the human pair; PMID 22568954